One subsystem of Cryptococcus neoformans var. grubii H99 (sysyboom/iCNG99), a genome-scale metabolic model of Cryptococcus neoformans: 14 reactions and 11 genes.

1. R02264, EC 1.1.1.-
   Prostaglandin H2 + NADPH + H+ => Prostaglandin F2alpha + NADP+  (cytoplasm)
   Genes: CNAG_07801 or CNAG_01615 or CNAG_02478 or CNAG_03983 or CNAG_01257

2. (5Z,13E)-(15S)-9alpha,11alpha-Epidioxy-15-hydroxyprosta-5,13-thromboxane-A2-isomerase, EC 5.3.99.5
   Prostaglandin H2 => Thromboxane A2  (cytoplasm)
   Genes: CNAG_04029 or CNAG_05842

3. (5Z,13E)-(15S)-9alpha,11alpha-Epidioxy-15-hydroxyprosta-5,13-thromboxane-A2-isomerase, EC 5.3.99.5
   Prostaglandin H2 => Thromboxane A2  (endoplasmic reticulum)
   Genes: CNAG_04029 or CNAG_05842

4. (5Z,13E)-(15S)-9alpha,11alpha-Epidioxy-15-hydroxyprosta-5,13-thromboxane-A2-isomerase, EC 5.3.99.5
   Prostaglandin H2 => Thromboxane A2  (extracellular)
   Genes: CNAG_04029 or CNAG_05842

5. glutathione: 5-HPETE oxidoreductase, EC 1.11.1.12
   2 Glutathione + 5(S)-HPETE => H2O + Glutathione disulfide + 5(S)-HETE  (cytoplasm)
   Genes: CNAG_02503

6. glutathione: 15-HPETE oxidoreductase, EC 1.11.1.12
   2 Glutathione + 15(S)-HPETE => H2O + Glutathione disulfide + (15S)-15-Hydroxy-5,8,11-cis-13-trans-eicosatetraenoate  (cytoplasm)
   Genes: CNAG_02503

7. glutathione:12(S)-HPETE oxidoreductase, EC 1.11.1.12
   2 Glutathione + 12(S)-HPETE => H2O + Glutathione disulfide + 12(S)-HETE  (cytoplasm)
   Genes: CNAG_02503

8. (7E,9E,11Z,14Z)-(5S,6S)-5,6-Epoxyicosa-7,9,11,14-tetraenoate hydrolase, EC 3.3.2.6
   Leukotriene A4 + H2O => Leukotriene B4  (cytoplasm)
   Genes: CNAG_02076
   Note: homology;annotation

9. 11-epi-Prostaglandin F2alpha:NADP+ 11-oxidoreductase, EC 1.1.1.188
   Prostaglandin D2 + NADPH + H+ => NADP+ + 11-epi-Prostaglandin F2alpha  (cytoplasm)
   Genes: CNAG_01257 or CNAG_02478 or CNAG_03983

10. leukotriene-C4 hydrolase, EC 3.4.19.14
   Leukotriene C4 + H2O + H+ => L-Glutamate + Leukotriene D4  (cytoplasm)
   Genes: CNAG_01026
   Note: homology;annotation

11. rxn02724, EC 1.3.1.48
   NAD+ + Leukotriene B4 => NADH + H+ + 12-Keto-leukotriene B4  (peroxisome)
   Genes: CNAG_00605

12. rxn02725, EC 1.3.1.48
   NADP+ + Leukotriene B4 => NADPH + H+ + 12-Keto-leukotriene B4  (peroxisome)
   Genes: CNAG_00605

13. (5Z)-(15S)-11alpha-hydroxy-9,15-dioxoprostanoate:NAD+ delta13-oxidoreductase, EC 1.3.1.48
   NADH + H+ + (5Z,13E)-11alpha-Hydroxy-9,15-dioxoprost-5,13-dienoate => NAD+ + (5Z)-11alpha-Hydroxy-9,15-dioxoprostanoate  (peroxisome)
   Genes: CNAG_00605

14. (5Z)-(15S)-11alpha-hydroxy-9,15-dioxoprostanoate:NADP+ delta13-oxidoreductase, EC 1.3.1.48
   NADPH + H+ + (5Z,13E)-11alpha-Hydroxy-9,15-dioxoprost-5,13-dienoate => NADP+ + (5Z)-11alpha-Hydroxy-9,15-dioxoprostanoate  (peroxisome)
   Genes: CNAG_00605

Genes: CNAG_07801, CNAG_01615, CNAG_02478, CNAG_03983, CNAG_01257, CNAG_04029, CNAG_05842, CNAG_02503, CNAG_02076, CNAG_01026, CNAG_00605

Subsystem: Arachidonic acid metabolism